Organism: Cucumis sativus
Source: MapMan bin assignment (MapMan store resource 536)

SPC endoplasmic signal peptidase complex (7):
csav3_2g005090, csav3_2g002780, csav3_5g030350, csav3_7g032500, csav3_4g001480, csav3_1g039080, csav3_5g008920

Site-1 protease (1):
csav3_1g024300

Site-2 protease (1):
csav3_5g000140

Signal peptidase (5):
csav3_3g017210, csav3_3g047430, csav3_5g002720, csav3_6g000590, csav3_6g003030

Gamma secretase complex (5):
csav3_1g006000, csav3_3g017820, csav3_4g029070, csav3_6g003840, csav3_2g018330

MapMan bin: Protein modification > targeting peptide maturation > endomembrane system
Identifier: 18.11.1
Parent bin: Protein modification > targeting peptide maturation
Child terms with annotated genes: Protein modification > targeting peptide maturation > endomembrane system > SPC endoplasmic signal peptidase complex (7); Protein modification > targeting peptide maturation > endomembrane system > site-1 protease (S1P) (1); Protein modification > targeting peptide maturation > endomembrane system > site-2 protease (S2P) (1); Protein modification > targeting peptide maturation > endomembrane system > signal peptidase (SPP) (5); Protein modification > targeting peptide maturation > endomembrane system > gamma secretase complex (5)
